# Oxidative phosphorylation - Neisseria elongata
KEGG pathway nel00190
Organism: Neisseria elongata (Prokaryotes > Bacteria > Betaproteobacteria > Neisseria)
Derived from the reference map by orthology, which does not show that the pathway is active here.
Class: Metabolism > Energy metabolism

## Reactions
* Succinate + Quinone => Fumarate + Hydroquinone. Quinone + Succinate <=> Hydroquinone + Fumarate (R02164, EC 1.3.5.1). Catalysed by succinate dehydrogenase flavoprotein subunit: NELON_09540; succinate dehydrogenase iron-sulfur subunit: sdhB (NELON_09535); succinate dehydrogenase cytochrome b subunit: NELON_09550; succinate dehydrogenase membrane anchor subunit: NELON_09545.
* Ubiquinone + NADH + H+ => Ubiquinol + NAD+. Ubiquinone + NADH + H+ + 4 H+ <=> Ubiquinol + NAD+ + 4 H+ (R11945, EC 7.1.1.2). Catalysed by NADH-quinone oxidoreductase subunit A: NELON_09035; NADH-quinone oxidoreductase subunit B: NELON_09030; NADH-quinone oxidoreductase subunit C: NELON_09025; NADH-quinone oxidoreductase subunit D: NELON_09020; NADH-quinone oxidoreductase subunit E: NELON_09015; NADH-quinone oxidoreductase subunit F: NELON_09010; NADH-quinone oxidoreductase subunit G: NELON_09000; NADH-quinone oxidoreductase subunit H: NELON_08995; NADH-quinone oxidoreductase subunit I: NELON_08985; NADH-quinone oxidoreductase subunit J: NELON_08980; NADH-quinone oxidoreductase subunit K: NELON_08975; NADH-quinone oxidoreductase subunit L: NELON_08970; NADH-quinone oxidoreductase subunit M: NELON_08960; NADH-quinone oxidoreductase subunit N: NELON_08955.

## Other genes on the map
* NELON_01730: ubiquinol-cytochrome C reductase [K00411; EC 7.1.1.8]
* NELON_01725: cytochrome B [K00412]
* NELON_01720: cytochrome C [K00413]
* NELON_10700: cbb3-type cytochrome c oxidase subunit II [K00405]
* NELON_10695: cytochrome C oxidase subunit IV [K00407]
* NELON_10690: cytochrome oxidase subunit III [K00406]
* NELON_00300: ATP F0F1 synthase subunit alpha [K02111; EC 7.1.2.2, 7.2.2.1]
* NELON_00290: ATP synthase F0F1 subunit beta [K02112; EC 7.1.2.2, 7.2.2.1]
* NELON_00295: ATP F0F1 synthase subunit gamma [K02115]
* NELON_00305: ATP synthase F0F1 subunit delta [K02113]
* NELON_00285: ATP synthase subunit epsilon [K02114]
* NELON_00320: ATP synthase subunit A [K02108]
* NELON_00310: ATP synthase subunit B [K02109]
* NELON_00315: ATP synthase F0F1 subunit C [K02110]
* NELON_00515: inorganic pyrophosphatase [K01507; EC 3.6.1.1]
* NELON_00720: polyphosphate kinase [K00937; EC 2.7.4.1]
* NELON_05525: polyphosphate kinase [K22468; EC 2.7.4.34]
* NELON_05925: polyphosphate kinase [K22468; EC 2.7.4.34]

## Modules complete in this genome
* NADH:quinone oxidoreductase, prokaryotes (M00144)
* Succinate dehydrogenase, prokaryotes (M00149)
* Cytochrome bc1 complex respiratory unit (M00151)
* F-type ATPase, prokaryotes and chloroplasts (M00157)
